Alginate biosynthesis in Candidatus Electrothrix aarhusensis

Class: Glycan biosynthesis. Proteins placed by automatic annotation (unreviewed entries).

Other members. Genes: H206_00088 (A0A3S3SMJ5)
